Tetrahydrofolate interconversion in Leucosporidium creatinivorum

Class: One-carbon metabolism. Proteins placed by automatic annotation (unreviewed entries).

Member: glycine hydroxymethyltransferase (EC 2.1.2.1). Genes: BCR35DRAFT_310426 (A0A1Y2D4F7)
  (6R)-5,10-methylene-5,6,7,8-tetrahydrofolate + glycine + H2O = (6S)-5,6,7,8-tetrahydrofolate + L-serine [RHEA:15481]
Other members. Genes: BCR35DRAFT_271022 (A0A1Y2DJX0), BCR35DRAFT_308831 (A0A1Y2DWJ7)
